AGORA2 Vibrio sinaloensis DSM 21326: Propanoate metabolism
Organism: Vibrio sinaloensis DSM 21326
10 reactions and 15 genes.

- Acetoacetate + ATP + CoA -> Acetoacetyl-CoA + AMP + Diphosphate in the cytosol. Acetoacetyl Coenzyme A:Acetate Coa-Transferase (EC 6.2.1.16), encoded by RH45_RS14650 or ((RH45_RS21400 or RH45_RS02520 or RH45_RS18625 or RH45_RS07775) and unknown gene). Rhea 16120; KEGG R01357; MetaNetX MNXR95136.
- 2-Oxobutanoate + CoA -> Formate + Propanoyl-CoA in the cytosol. 2-Oxobutanoate formate lyase (EC 2.3.1.54), encoded by RH45_RS11685 or RH45_RS02820. MetaNetX MNXR3938.
- H2O + Oxaloacetate + Propanoyl-CoA -> 2-methylcitrate(3-) + CoA + H+ in the cytosol. 2-Methylcitrate Synthase (EC 2.3.3.5), encoded by RH45_RS08940. Rhea 23783; KEGG R00931; MetaNetX MNXR101417.
- 2-methylcitrate(3-) -> (Z)-but-2-ene-1,2,3-tricarboxylate + H2O in the cytosol. 2-methylcitrate dehydratase (EC 4.2.1.79), encoded by RH45_RS08935. MetaNetX MNXR33677.
- (Z)-but-2-ene-1,2,3-tricarboxylate + H2O -> (2S,3R)-3-hydroxybutane-1,2,3-tricarboxylate in the cytosol. 2-methylisocitrate dehydratase (EC 4.2.1.99), no gene assigned.
- (2S,3R)-3-hydroxybutane-1,2,3-tricarboxylate <-> Pyruvate + Succinate in the cytosol. methylisocitrate lyase (EC 4.1.3.30), encoded by RH45_RS08945. MetaNetX MNXR3442.
- phosphate + Propanoyl-CoA -> CoA + Propanoyl phosphate in the cytosol. Phosphate acetyltransferase (EC 2.3.1.8), encoded by RH45_RS20540. MetaNetX MNXR4501.
- ADP + Propanoyl phosphate <-> ATP + Propionate in the cytosol. Propionate kinase (EC 2.7.2.1), encoded by RH45_RS00610 or RH45_RS20545. MetaNetX MNXR4375.
- ATP + CoA + Propionate -> ADP + phosphate + Propanoyl-CoA in the cytosol. Acetate Coenzyme A Ligase (ADP-Forming) (EC 6.2.1.13), encoded by RH45_RS15905 and RH45_RS08925. MetaNetX MNXR95221.
- ATP + CoA + Propionate -> AMP + Propanoyl-CoA + Diphosphate in the cytosol. Acetyl Coenzyme A Synthase (Propionate) (EC 6.2.1.17), encoded by RH45_RS08925. MetaNetX MNXR95222.